MapMan bin: Coenzyme metabolism > NAD/NADP biosynthesis > Preiss-Handler salvage pathway
Species: Hordeum vulgare
Database: MapMan bin assignment (PLAZA 5.0)
Identifier: 7.9.2
Parent bin: Coenzyme metabolism > NAD/NADP biosynthesis
Child terms with annotated genes: Coenzyme metabolism > NAD/NADP biosynthesis > Preiss-Handler salvage pathway > nicotinamidase (NIC) (2); Coenzyme metabolism > NAD/NADP biosynthesis > Preiss-Handler salvage pathway > nicotinate phosphoribosyltransferase (NAPRT) (2)

Coenzyme metabolism > NAD/NADP biosynthesis > Preiss-Handler salvage pathway > nicotinamidase (NIC) (2):
- Horvu_MOREX_2H01G549800
- Horvu_MOREX_6H01G326300

Coenzyme metabolism > NAD/NADP biosynthesis > Preiss-Handler salvage pathway > nicotinate phosphoribosyltransferase (NAPRT) (2):
- Horvu_MOREX_2H01G449500
- Horvu_MOREX_5H01G703600
